One subsystem of EMBL GEMs Propionimicrobium lymphophilum DSM 4903, a genome-scale metabolic model of Propionimicrobium lymphophilum DSM 4903: 21 reactions and 22 genes.
The model file names no subsystems; reactions are grouped by the subsystem or pathway that their identifiers have in BiGG, VMH, KEGG or MetaCyc, so a group may be only a fragment of its pathway.

reaction | equation | compartment | EC | gene rule | PMID
Enolase | D-Glycerate 2-phosphate <=> H2O + Phosphoenolpyruvate | cytosol | 4.2.1.11 | WP_028822029.1 | -
Pyruvate kinase | ADP + H+ + Phosphoenolpyruvate => ATP + Pyruvate | cytosol | 2.7.1.40 | WP_028821538.1 or WP_028822331.1 | -
L-lactate dehydrogenase | L-Lactate + NAD+ <=> H+ + NADH + Pyruvate | cytosol | 1.1.1.27 | WP_028821738.1 | -
Pyruvate dehydrogenase | CoA + NAD+ + Pyruvate => Acetyl-CoA + CO2 + NADH | cytosol | 2.3.1.12 | WP_016455491.1 and WP_028822334.1 and WP_028822518.1 | -
Pyruvate-ferredoxin oxidoreductase | CoA + Pyruvate + 2 Oxidized ferredoxin => Acetyl-CoA + CO2 + H+ + 2 Reduced ferredoxin | cytosol | 1.2.7.1, 1.2.7.11 | WP_028822339.1 | -
Phosphoenolpyruvate synthase | ATP + H2O + Pyruvate => AMP + 2 H+ + Phosphoenolpyruvate + Phosphate | cytosol | 2.7.9.2 | WP_028821707.1 | -
Fructose-bisphosphate aldolase | D-Fructose 1,6-bisphosphate <=> Dihydroxyacetone phosphate + Glyceraldehyde 3-phosphate | cytosol | 4.1.2.13 | WP_024111277.1 | -
Triose-phosphate isomerase | Dihydroxyacetone phosphate <=> Glyceraldehyde 3-phosphate | cytosol | 5.3.1.1 | WP_016455759.1 or WP_028822351.1 | -
Fructose 6-phosphate aldolase | D-Fructose 6-phosphate <=> Dihydroxyacetone + Glyceraldehyde 3-phosphate | cytosol | 4.1.2 | - | -
Glyceraldehyde-3-phosphate dehydrogenase | Glyceraldehyde 3-phosphate + NAD+ + Phosphate <=> 3-Phospho-D-glyceroyl phosphate + H+ + NADH | cytosol | 1.2.1.59 | WP_028822350.1 | -
Phosphoglycerate kinase | 3-Phospho-D-glycerate + ATP <=> 3-Phospho-D-glyceroyl phosphate + ADP | cytosol | 2.7.2.3 | WP_028822351.1 | -
Fructose-bisphosphatase | D-Fructose 1,6-bisphosphate + H2O => D-Fructose 6-phosphate + Phosphate | cytosol | 3.1.3.11 | WP_081675581.1 | -
Glucose 6 phosphate isomerase | Beta D glucose 6 phosphate <=> D-Fructose 6-phosphate | cytosol | 5.3.1.9 | - | -
Glucose-6-phosphate isomerase | D-Glucose 6-phosphate <=> D-Fructose 6-phosphate | cytosol | 5.3.1.9 | WP_028821829.1 | -
Glucose-6-phosphate phosphatase | D-Glucose 6-phosphate + H2O => D-Glucose + Phosphate | cytosol | 3.1.3.9 | WP_028822437.1 | -
Phosphoglycerate mutase | D-Glycerate 2-phosphate <=> 3-Phospho-D-glycerate | cytosol | 5.4.2.12 | WP_028821464.1 or WP_028821692.1 or WP_051176708.1 | -
1,4-alpha-glucan branching enzyme (glycogen -> bglycogen) | Glycogen => Branching glycogen | cytosol | 2.4.1.18 | WP_028822456.1 | -
Glycogen debranching enzyme (bglycogen -> glycogen) | Branching glycogen => Glycogen | cytosol | 2.4.1.18 | WP_028822458.1 | -
Glycogen phosphorylase | Glycogen + Phosphate => D-Glucose 1-phosphate | cytosol | - | WP_028822456.1 | -
Glucose-1-phosphate adenylyltransferase | ATP + D-Glucose 1-phosphate + H+ => ADPglucose + Diphosphate | cytosol | 2.7.7.27 | WP_028821594.1 | -
Glycogen synthase (ADPGlc) | ADPglucose => ADP + Glycogen + H+ | cytosol | 2.4.1.21 | - | -

Subsystem: Glycolysis / Gluconeogenesis